# Glycerate kinase (Uncharacterized protein C13B9.2, C13B9.2, UniProt Q09235)

Organism: Caenorhabditis elegans

## Reactions catalysed
Glyceric acid + Adenosine triphosphate <=> 3-Phosphoglyceric acid + Adenosine diphosphate